Menaquinone biosynthesis in Podilymbus podiceps

Class: Quinol/quinone metabolism. Proteins placed by automatic annotation (unreviewed entries).

Member: 4-hydroxybenzoate polyprenyltransferase (EC 2.5.1.39). Genes: Ubiad1 (PODPOD_R04439, A0A7L0SGS1)
  menadiol + (2E,6E,10E)-geranylgeranyl diphosphate = menaquinol-4 + diphosphate [RHEA:74083]
  all-trans-decaprenyl diphosphate + 4-hydroxybenzoate = 4-hydroxy-3-(all-trans-decaprenyl)benzoate + diphosphate [RHEA:44564]
